Pathway: Viral life cycle - HIV-1 - Polaribacter sp. Q13
KEGG pathway polq03250
Organism: Polaribacter sp. Q13 (Prokaryotes > Bacteria > Bacteroidota > Polaribacter)
Projected from a reference pathway through KEGG orthologs, so not all of it need apply to this organism.
Class: Genetic Information Processing > Information processing in viruses

## Genes
* JOP69_07170: peptidylprolyl isomerase [K03767; EC 5.2.1.8]
